Reactions with no subsystem in Saccharomyces eubayanus (part 11 of 18)
Subsystem of ecModel_batch (Yeast-Species-GEMs, ec_Saccharomyces_eubayanus_GEM), a genome-scale metabolic model of Saccharomyces eubayanus. It holds 3295 reactions and 574 genes.

1968. isopentenyl diphosphate transport (r_1182)
   isopentenyl diphosphate [cytoplasm] => isopentenyl diphosphate [mitochondrion]

1969. isopentenyl diphosphate transport (reversible) (r_1182_REV)
   isopentenyl diphosphate [mitochondrion] => isopentenyl diphosphate [cytoplasm]

1970. L-arganine transport (r_1184)
   H+ [extracellular] + L-arginine [extracellular] => H+ [cytoplasm] + L-arginine [cytoplasm]
   Genes: CAN1 [YEL063C] or GAP1 [YKR039W] or ALP1 [YNL270C]

1971. L-arganine transport (r_1185)
   H+ [vacuole] + L-arginine [cytoplasm] => H+ [cytoplasm] + L-arginine [vacuole]
   Genes: YPQ1 [A0A0L8RLS2_SACEU] or VBA2 [A0A0L8RN65_SACEU]

1972. Probable vacuolar amino acid transporter YPQ3 (PQ-loop repeat-containing protein 3) (Protein RTC2) (Restriction of telomere capping protein 2) (r_4161)
   L-arginine [vacuole] => L-arginine [cytoplasm]
   Genes: RTC2 [YBR147W] or YPQ2 [A0A0L8RNY3_SACEU]

1973. arginine transport (r_1657)
   H+ [cytoplasm] + L-arginine [cytoplasm] => H+ [mitochondrion] + L-arginine [mitochondrion]
   Genes: RTC2 [YBR147W]

1974. L-arganine transport (reversible) (r_1184_REV)
   H+ [cytoplasm] + L-arginine [cytoplasm] => H+ [extracellular] + L-arginine [extracellular]
   Genes: CAN1 [YEL063C] or GAP1 [YKR039W] or ALP1 [YNL270C]

1975. Probable vacuolar amino acid transporter YPQ3 (PQ-loop repeat-containing protein 3) (Protein RTC2) (Restriction of telomere capping protein 2) (reversible) (r_4161_REV)
   L-arginine [cytoplasm] => L-arginine [vacuole]
   Genes: RTC2 [YBR147W] or YPQ2 [A0A0L8RNY3_SACEU]

1976. ATP:L-arginine Nomega-phosphotransferase (reversible) (r_4366_REV), EC 2.7.3.3
   ATP + L-arginine => ADP + H+ + N(omega)-phospho-L-arginine  (cytoplasm)

1977. ATP:L-arginine Nomega-phosphotransferase (r_4366), EC 2.7.3.3
   ADP + H+ + N(omega)-phospho-L-arginine => ATP + L-arginine  (cytoplasm)

1978. L-arginine phosphate transport in/out via proton symport (reversible) (r_4367_REV)
   H+ [cytoplasm] + N(omega)-phospho-L-arginine [cytoplasm] => H+ [extracellular] + N(omega)-phospho-L-arginine [extracellular]

1979. L-arginine phosphate transport in/out via proton symport (r_4367)
   H+ [extracellular] + N(omega)-phospho-L-arginine [extracellular] => H+ [cytoplasm] + N(omega)-phospho-L-arginine [cytoplasm]

1980. L-asparagine transport (r_1186)
   H+ [extracellular] + L-asparagine [extracellular] => H+ [cytoplasm] + L-asparagine [cytoplasm]
   Genes: AGP1 [YCL025C] or GNP1 [A0A0L8RMK4_SACEU] or GAP1 [YKR039W] or DIP5 [A0A0L8R9H1_SACEU]

1981. L-asparagine transport (r_1187)
   H+ [vacuole] + L-asparagine [cytoplasm] => H+ [cytoplasm] + L-asparagine [vacuole]
   Genes: AVT1 [A0A0L8RGM6_SACEU]

1982. asparagine transport (r_1658)
   L-asparagine [cytoplasm] => L-asparagine [mitochondrion]
   Genes: GNP1 [A0A0L8RMK4_SACEU]

1983. L-asparagine transport (reversible) (r_1186_REV)
   H+ [cytoplasm] + L-asparagine [cytoplasm] => H+ [extracellular] + L-asparagine [extracellular]
   Genes: AGP1 [YCL025C] or GNP1 [A0A0L8RMK4_SACEU] or GAP1 [YKR039W] or DIP5 [A0A0L8R9H1_SACEU]

1984. L-aspartate transport (r_1189)
   H+ [vacuole] + L-aspartate [vacuole] => H+ [cytoplasm] + L-aspartate [cytoplasm]
   Genes: AVT6 [YER119C]

1985. L-glutamate transport (r_1195)
   H+ [vacuole] + L-glutamate [vacuole] => H+ [cytoplasm] + L-glutamate [cytoplasm]
   Genes: AVT6 [YER119C]

1986. L-histidine transport, vacuolar (r_1200)
   H+ [vacuole] + L-histidine [cytoplasm] => H+ [cytoplasm] + L-histidine [vacuole]
   Genes: YPQ1 [A0A0L8RLS2_SACEU] or VBA2 [A0A0L8RN65_SACEU] or VBA3 [YCL069W] or VBA1 [A0A0L8RDH5_SACEU]

1987. Probable vacuolar amino acid transporter YPQ3 (PQ-loop repeat-containing protein 3) (Protein RTC2) (Restriction of telomere capping protein 2) (r_4162)
   L-histidine [vacuole] => L-histidine [cytoplasm]
   Genes: RTC2 [YBR147W] or YPQ2 [A0A0L8RNY3_SACEU]

1988. L-histidine transport, mitochondrial (r_1837)
   L-histidine [cytoplasm] => L-histidine [mitochondrion]
   Genes: RTC2 [YBR147W]

1989. L-histidine transport (reversible) (r_1201_REV)
   H+ [cytoplasm] + L-histidine [cytoplasm] => H+ [extracellular] + L-histidine [extracellular]
   Genes: TAT1 [YBR069C] or HIP1 [YGR191W] or GAP1 [YKR039W]

1990. L-histidine transport (r_1201)
   H+ [extracellular] + L-histidine [extracellular] => H+ [cytoplasm] + L-histidine [cytoplasm]
   Genes: TAT1 [YBR069C] or HIP1 [YGR191W] or GAP1 [YKR039W]

1991. Probable vacuolar amino acid transporter YPQ3 (PQ-loop repeat-containing protein 3) (Protein RTC2) (Restriction of telomere capping protein 2) (reversible) (r_4162_REV)
   L-histidine [cytoplasm] => L-histidine [vacuole]
   Genes: RTC2 [YBR147W] or YPQ2 [A0A0L8RNY3_SACEU]

1992. L-leucine transport, vacuoluar (r_1209)
   H+ [vacuole] + L-leucine [cytoplasm] => H+ [cytoplasm] + L-leucine [vacuole]
   Genes: AVT1 [A0A0L8RGM6_SACEU]

1993. L-leucine transport (r_1211)
   H+ [extracellular] + L-leucine [extracellular] => H+ [cytoplasm] + L-leucine [cytoplasm]
   Genes: BAP2 [YBR068C] or TAT1 [YBR069C] or AGP1 [YCL025C] or BAP3 [YDR046C] or GNP1 [A0A0L8RMK4_SACEU] or GAP1 [YKR039W]

1994. L-leucine transport (reversible) (r_1211_REV)
   H+ [cytoplasm] + L-leucine [cytoplasm] => H+ [extracellular] + L-leucine [extracellular]
   Genes: BAP2 [YBR068C] or TAT1 [YBR069C] or AGP1 [YCL025C] or BAP3 [YDR046C] or GNP1 [A0A0L8RMK4_SACEU] or GAP1 [YKR039W]

1995. L-lysine transport (r_1212)
   H+ [vacuole] + L-lysine [cytoplasm] => H+ [cytoplasm] + L-lysine [vacuole]
   Genes: YPQ1 [A0A0L8RLS2_SACEU] or VBA2 [A0A0L8RN65_SACEU] or VBA3 [YCL069W] or VBA1 [A0A0L8RDH5_SACEU]

1996. Probable vacuolar amino acid transporter YPQ3 (PQ-loop repeat-containing protein 3) (Protein RTC2) (Restriction of telomere capping protein 2) (r_4163)
   L-lysine [vacuole] => L-lysine [cytoplasm]
   Genes: RTC2 [YBR147W] or YPQ2 [A0A0L8RNY3_SACEU]

1997. lysine transport (r_1919)
   L-lysine [cytoplasm] => L-lysine [mitochondrion]
   Genes: RTC2 [YBR147W]

1998. L-lysine transport (reversible) (r_1213_REV)
   H+ [cytoplasm] + L-lysine [cytoplasm] => H+ [extracellular] + L-lysine [extracellular]
   Genes: A0A0L8RBU2_SACEU or GAP1 [YKR039W] or LYP1 [A0A0L8RC03_SACEU]

1999. L-lysine transport (r_1213)
   H+ [extracellular] + L-lysine [extracellular] => H+ [cytoplasm] + L-lysine [cytoplasm]
   Genes: A0A0L8RBU2_SACEU or GAP1 [YKR039W] or LYP1 [A0A0L8RC03_SACEU]

2000. Probable vacuolar amino acid transporter YPQ3 (PQ-loop repeat-containing protein 3) (Protein RTC2) (Restriction of telomere capping protein 2) (reversible) (r_4163_REV)
   L-lysine [cytoplasm] => L-lysine [vacuole]
   Genes: RTC2 [YBR147W] or YPQ2 [A0A0L8RNY3_SACEU]

2001. L-phenylalanine transport (r_1215)
   H+ [extracellular] + L-phenylalanine [extracellular] => H+ [cytoplasm] + L-phenylalanine [cytoplasm]
   Genes: BAP2 [YBR068C] or AGP1 [YCL025C] or BAP3 [YDR046C] or GAP1 [YKR039W] or TAT2 [YOL020W]

2002. phenylalanine transport (r_2004)
   L-phenylalanine [cytoplasm] => L-phenylalanine [mitochondrion]

2003. L-phenylalanine transport (reversible) (r_1215_REV)
   H+ [cytoplasm] + L-phenylalanine [cytoplasm] => H+ [extracellular] + L-phenylalanine [extracellular]
   Genes: BAP2 [YBR068C] or AGP1 [YCL025C] or BAP3 [YDR046C] or GAP1 [YKR039W] or TAT2 [YOL020W]

2004. L-proline transport (r_1216)
   H+ [extracellular] + L-proline [extracellular] => H+ [cytoplasm] + L-proline [cytoplasm]
   Genes: GAP1 [YKR039W] or PUT4 [A0A0L8RBK6_SACEU]

2005. L-proline transport (r_1905)
   L-proline [cytoplasm] => L-proline [mitochondrion]

2006. L-proline transport (reversible) (r_1905_REV)
   L-proline [mitochondrion] => L-proline [cytoplasm]

2007. L-proline transport (reversible) (r_1216_REV)
   H+ [cytoplasm] + L-proline [cytoplasm] => H+ [extracellular] + L-proline [extracellular]
   Genes: GAP1 [YKR039W] or PUT4 [A0A0L8RBK6_SACEU]

2008. L-serine transport (r_1217)
   H+ [extracellular] + L-serine [extracellular] => H+ [cytoplasm] + L-serine [cytoplasm]
   Genes: AGP1 [YCL025C] or GNP1 [A0A0L8RMK4_SACEU] or GAP1 [YKR039W] or DIP5 [A0A0L8R9H1_SACEU] or TMS1 [A0A0L8RNB1_SACEU]

2009. L-serine transport (r_1907)
   L-serine [cytoplasm] => L-serine [endoplasmic reticulum]
   Genes: GAP1 [YKR039W]

2010. L-serine transport (reversible) (r_1907_REV)
   L-serine [endoplasmic reticulum] => L-serine [cytoplasm]
   Genes: GAP1 [YKR039W]

2011. serine transport (r_2045)
   L-serine [cytoplasm] => L-serine [mitochondrion]
   Genes: GNP1 [A0A0L8RMK4_SACEU]

2012. serine transport (reversible) (r_2045_REV)
   L-serine [mitochondrion] => L-serine [cytoplasm]
   Genes: GNP1 [A0A0L8RMK4_SACEU]

2013. L-serine transport, cytoplasm-ER membrane (r_3545)
   L-serine [cytoplasm] => L-serine [endoplasmic reticulum membrane]
   Genes: GAP1 [YKR039W]

2014. L-serine transport, cytoplasm-ER membrane (reversible) (r_3545_REV)
   L-serine [endoplasmic reticulum membrane] => L-serine [cytoplasm]
   Genes: GAP1 [YKR039W]

2015. L-serine transport (reversible) (r_1217_REV)
   H+ [cytoplasm] + L-serine [cytoplasm] => H+ [extracellular] + L-serine [extracellular]
   Genes: AGP1 [YCL025C] or GNP1 [A0A0L8RMK4_SACEU] or GAP1 [YKR039W] or DIP5 [A0A0L8R9H1_SACEU] or TMS1 [A0A0L8RNB1_SACEU]

2016. L-threonine transport (r_1218)
   H+ [extracellular] + L-threonine [extracellular] => H+ [cytoplasm] + L-threonine [cytoplasm]
   Genes: TAT1 [YBR069C] or AGP1 [YCL025C] or BAP3 [YDR046C] or GNP1 [A0A0L8RMK4_SACEU] or GAP1 [YKR039W]

2017. threonine transport (r_2072)
   L-threonine [cytoplasm] => L-threonine [mitochondrion]
   Genes: GNP1 [A0A0L8RMK4_SACEU]

2018. L-threonine transport, vacuoluar (r_4441)
   L-threonine [cytoplasm] => L-threonine [vacuole]

2019. L-threonine transport, vacuoluar (reversible) (r_4441_REV)
   L-threonine [vacuole] => L-threonine [cytoplasm]

2020. L-threonine transport (reversible) (r_1218_REV)
   H+ [cytoplasm] + L-threonine [cytoplasm] => H+ [extracellular] + L-threonine [extracellular]
   Genes: TAT1 [YBR069C] or AGP1 [YCL025C] or BAP3 [YDR046C] or GNP1 [A0A0L8RMK4_SACEU] or GAP1 [YKR039W]

2021. L-tryptophan transport (r_1219)
   H+ [extracellular] + L-tryptophan [extracellular] => H+ [cytoplasm] + L-tryptophan [cytoplasm]
   Genes: BAP2 [YBR068C] or TAT1 [YBR069C] or BAP3 [YDR046C] or GAP1 [YKR039W] or TAT2 [YOL020W]

2022. tryptophan transport (r_2082)
   L-tryptophan [cytoplasm] => L-tryptophan [mitochondrion]

2023. L-tryptophan transport (reversible) (r_1219_REV)
   H+ [cytoplasm] + L-tryptophan [cytoplasm] => H+ [extracellular] + L-tryptophan [extracellular]
   Genes: BAP2 [YBR068C] or TAT1 [YBR069C] or BAP3 [YDR046C] or GAP1 [YKR039W] or TAT2 [YOL020W]

2024. L-tyrosine transport (r_1221)
   H+ [vacuole] + L-tyrosine [cytoplasm] => H+ [cytoplasm] + L-tyrosine [vacuole]
   Genes: VBA2 [A0A0L8RN65_SACEU] or AVT1 [A0A0L8RGM6_SACEU]

2025. L-tyrosine transport (r_1223)
   H+ [extracellular] + L-tyrosine [extracellular] => H+ [cytoplasm] + L-tyrosine [cytoplasm]
   Genes: BAP2 [YBR068C] or TAT1 [YBR069C] or AGP1 [YCL025C] or BAP3 [YDR046C] or GAP1 [YKR039W] or TAT2 [YOL020W]

2026. tyrosine transport (r_2086)
   L-tyrosine [cytoplasm] => L-tyrosine [mitochondrion]

2027. tyrosine transport (r_2087)
   L-tyrosine [cytoplasm] => L-tyrosine [peroxisome]

2028. tyrosine transport (reversible) (r_2087_REV)
   L-tyrosine [peroxisome] => L-tyrosine [cytoplasm]

2029. L-tyrosine transport (reversible) (r_1223_REV)
   H+ [cytoplasm] + L-tyrosine [cytoplasm] => H+ [extracellular] + L-tyrosine [extracellular]
   Genes: BAP2 [YBR068C] or TAT1 [YBR069C] or AGP1 [YCL025C] or BAP3 [YDR046C] or GAP1 [YKR039W] or TAT2 [YOL020W]

2030. L-valine transport (r_1224)
   H+ [extracellular] + L-valine [extracellular] => H+ [cytoplasm] + L-valine [cytoplasm]
   Genes: BAP2 [YBR068C] or TAT1 [YBR069C] or AGP1 [YCL025C] or BAP3 [YDR046C] or GAP1 [YKR039W]

2031. valine transport (r_2093)
   L-valine [cytoplasm] => L-valine [mitochondrion]

2032. valine transport (reversible) (r_2093_REV)
   L-valine [mitochondrion] => L-valine [cytoplasm]

2033. L-valine transport (reversible) (r_1224_REV)
   H+ [cytoplasm] + L-valine [cytoplasm] => H+ [extracellular] + L-valine [extracellular]
   Genes: BAP2 [YBR068C] or TAT1 [YBR069C] or AGP1 [YCL025C] or BAP3 [YDR046C] or GAP1 [YKR039W]

2034. nicotinate transport (r_1235)
   nicotinate [extracellular] => nicotinate [cytoplasm]
   Genes: TNA1 [A0A0L8RKS3_SACEU]

2035. nicotinate transport (r_4605)
   H+ [cytoplasm] + nicotinate [cytoplasm] => H+ [mitochondrion] + nicotinate [mitochondrion]

2036. nicotinate transport (reversible) (r_4605_REV)
   H+ [mitochondrion] + nicotinate [mitochondrion] => H+ [cytoplasm] + nicotinate [cytoplasm]

2037. nicotinate transport (reversible) (r_1235_REV)
   nicotinate [cytoplasm] => nicotinate [extracellular]
   Genes: TNA1 [A0A0L8RKS3_SACEU]

2038. octadecanoate (n-C18:0) transport (r_1236)
   stearate [cytoplasm] => stearate [peroxisome]
   Genes: PXA2 [A0A0L8RFD6_SACEU] and PXA1 [A0A0L8RAG0_SACEU]

2039. octadecanoate (n-C18:0) transport (reversible) (r_1236_REV)
   stearate [peroxisome] => stearate [cytoplasm]
   Genes: PXA2 [A0A0L8RFD6_SACEU] and PXA1 [A0A0L8RAG0_SACEU]

2040. stearate [cytoplasm] SLIME rxn (r_3977)
   stearate => 0.283475 fatty acid backbone + 0.284483 C18:0 chain  (cytoplasm)

2041. stearate transport, cytoplasm-ER membrane (r_3512)
   stearate [cytoplasm] => stearate [endoplasmic reticulum membrane]

2042. stearate transport, cytoplasm-ER membrane (reversible) (r_3512_REV)
   stearate [endoplasmic reticulum membrane] => stearate [cytoplasm]

2043. octadecanoate (n-C18:0) transport, cytoplasm-lipid particle (r_3573)
   stearate [cytoplasm] => stearate [lipid particle]

2044. octadecanoate (n-C18:0) transport, cytoplasm-lipid particle (reversible) (r_3573_REV)
   stearate [lipid particle] => stearate [cytoplasm]

2045. octadecanoate (n-C18:0) transport (reversible) (r_1981_REV)
   stearate [cytoplasm] => stearate [extracellular]

2046. octadecanoate (n-C18:0) transport (r_1981)
   stearate [extracellular] => stearate [cytoplasm]

2047. stearate transport, cell envelope-cytoplasm (reversible) (r_3610_REV)
   stearate [cytoplasm] => stearate [cell envelope]

2048. stearate transport, cell envelope-cytoplasm (r_3610)
   stearate [cell envelope] => stearate [cytoplasm]

2049. stearate transport, mitochondrial membrane-cytoplasm (reversible) (r_3679_REV)
   stearate [cytoplasm] => stearate [mitochondrial membrane]

2050. stearate transport, mitochondrial membrane-cytoplasm (r_3679)
   stearate [mitochondrial membrane] => stearate [cytoplasm]

2051. pantothenate transport (r_1241)
   (R)-pantothenate [extracellular] + H+ [extracellular] => (R)-pantothenate [cytoplasm] + H+ [cytoplasm]
   Genes: FEN2 [A0A0L8RNH1_SACEU]

2052. pantothenate transport (reversible) (r_1241_REV)
   (R)-pantothenate [cytoplasm] + H+ [cytoplasm] => (R)-pantothenate [extracellular] + H+ [extracellular]
   Genes: FEN2 [A0A0L8RNH1_SACEU]

2053. potassium transport (r_1249)
   H+ [extracellular] + potassium [extracellular] => H+ [cytoplasm] + potassium [cytoplasm]
   Genes: NHX1 [A0A0L8RPN7_SACEU] or TRK1 [A0A0L8RFY3_SACEU]

2054. potassium transport (reversible) (r_1249_REV)
   H+ [cytoplasm] + potassium [cytoplasm] => H+ [extracellular] + potassium [extracellular]
   Genes: NHX1 [A0A0L8RPN7_SACEU] or TRK1 [A0A0L8RFY3_SACEU]

2055. Vacuolar cation-chloride cotransporter 1 (Vacuolar homolog of CCC family protein 1) (reversible) (r_4167_REV), EC 3.6.3.7
   potassium [cytoplasm] + sodium [cytoplasm] + chloride [cytoplasm] => sodium [vacuole] + potassium [vacuole] + chloride [vacuole]
   Genes: VHC1 [A0A0L8RM51_SACEU]

2056. Vacuolar cation-chloride cotransporter 1 (Vacuolar homolog of CCC family protein 1) (r_4167), EC 3.6.3.7
   sodium [vacuole] + potassium [vacuole] + chloride [vacuole] => potassium [cytoplasm] + sodium [cytoplasm] + chloride [cytoplasm]
   Genes: VHC1 [A0A0L8RM51_SACEU]

2057. Anion/proton exchange transporter GEF1 (CLC protein GEF1) (ClC-A) (ClC-Y1) (Voltage-gated chloride channel) [Cleaved into: GEF1 N-terminal; GEF1 C-terminal] (reversible) (r_4263_REV)
   chloride [cytoplasm] => chloride [Golgi]
   Genes: GEF1 [A0A0L8RGQ4_SACEU]

2058. Anion/proton exchange transporter GEF1 (CLC protein GEF1) (ClC-A) (ClC-Y1) (Voltage-gated chloride channel) [Cleaved into: GEF1 N-terminal; GEF1 C-terminal] (r_4263)
   chloride [Golgi] => chloride [cytoplasm]
   Genes: GEF1 [A0A0L8RGQ4_SACEU]

2059. chloride transport (reversible) (r_4588_REV)
   chloride [cytoplasm] => chloride [extracellular]
   Genes: BOR1 [A0A0L8RBZ8_SACEU]

2060. chloride transport (r_4588)
   chloride [extracellular] => chloride [cytoplasm]
   Genes: BOR1 [A0A0L8RBZ8_SACEU]

2061. putrescine transport (r_1251)
   H+ [cytoplasm] + putrescine [extracellular] => H+ [extracellular] + putrescine [cytoplasm]
   Genes: TPO1 [A0A0L8RE33_SACEU] or TPO4 [A0A0L8RBE3_SACEU]

2062. putrescine transport (r_1252)
   H+ [vacuole] + putrescine [cytoplasm] => H+ [cytoplasm] + putrescine [vacuole]
   Genes: TPO1 [A0A0L8RE33_SACEU] or TPO4 [A0A0L8RBE3_SACEU]

2063. putrescine transport (reversible) (r_1252_REV)
   H+ [cytoplasm] + putrescine [vacuole] => H+ [vacuole] + putrescine [cytoplasm]
   Genes: TPO1 [A0A0L8RE33_SACEU] or TPO4 [A0A0L8RBE3_SACEU]

2064. putrescine transport (reversible) (r_1251_REV)
   H+ [extracellular] + putrescine [cytoplasm] => H+ [cytoplasm] + putrescine [extracellular]
   Genes: TPO1 [A0A0L8RE33_SACEU] or TPO4 [A0A0L8RBE3_SACEU]

2065. spermidine transport (r_1260)
   H+ [cytoplasm] + spermidine [extracellular] => H+ [extracellular] + spermidine [cytoplasm]
   Genes: AGP2 [A0A0L8RMR4_SACEU] or DUR3 [A0A0L8RAM4_SACEU] or GAP1 [YKR039W] or TPO1 [A0A0L8RE33_SACEU] or TPO4 [A0A0L8RBE3_SACEU] or SAM3 [YPL274W]

2066. spermidine transport (r_1261)
   H+ [vacuole] + spermidine [cytoplasm] => H+ [cytoplasm] + spermidine [vacuole]
   Genes: TPO1 [A0A0L8RE33_SACEU] or TPO4 [A0A0L8RBE3_SACEU]

2067. spermidine transport (reversible) (r_1261_REV)
   H+ [cytoplasm] + spermidine [vacuole] => H+ [vacuole] + spermidine [cytoplasm]
   Genes: TPO1 [A0A0L8RE33_SACEU] or TPO4 [A0A0L8RBE3_SACEU]

2068. spermidine transport (reversible) (r_1260_REV)
   H+ [extracellular] + spermidine [cytoplasm] => H+ [cytoplasm] + spermidine [extracellular]
   Genes: AGP2 [A0A0L8RMR4_SACEU] or DUR3 [A0A0L8RAM4_SACEU] or GAP1 [YKR039W] or TPO1 [A0A0L8RE33_SACEU] or TPO4 [A0A0L8RBE3_SACEU] or SAM3 [YPL274W]

2069. spermine transport (r_1262)
   H+ [cytoplasm] + spermine [extracellular] => H+ [extracellular] + spermine [cytoplasm]
   Genes: TPO2 [YGR138C] or TPO1 [A0A0L8RE33_SACEU] or TPO4 [A0A0L8RBE3_SACEU] or TPO3 [A0A0L8RJV5_SACEU]

2070. spermine transport (r_1263)
   H+ [vacuole] + spermine [cytoplasm] => H+ [cytoplasm] + spermine [vacuole]
   Genes: TPO2 [YGR138C] or TPO1 [A0A0L8RE33_SACEU] or TPO4 [A0A0L8RBE3_SACEU] or TPO3 [A0A0L8RJV5_SACEU]

2071. spermine transport (reversible) (r_1263_REV)
   H+ [cytoplasm] + spermine [vacuole] => H+ [vacuole] + spermine [cytoplasm]
   Genes: TPO2 [YGR138C] or TPO1 [A0A0L8RE33_SACEU] or TPO4 [A0A0L8RBE3_SACEU] or TPO3 [A0A0L8RJV5_SACEU]

2072. spermine transport (reversible) (r_1262_REV)
   H+ [extracellular] + spermine [cytoplasm] => H+ [cytoplasm] + spermine [extracellular]
   Genes: TPO2 [YGR138C] or TPO1 [A0A0L8RE33_SACEU] or TPO4 [A0A0L8RBE3_SACEU] or TPO3 [A0A0L8RJV5_SACEU]

2073. taurine transport (r_1268)
   taurine [cytoplasm] => taurine [extracellular]

2074. taurine transport (reversible) (r_1268_REV)
   taurine [extracellular] => taurine [cytoplasm]

2075. trehalose transporter (r_2079)
   H+ [cytoplasm] + trehalose [cytoplasm] => H+ [extracellular] + trehalose [extracellular]
   Genes: MAL11 [A0A0L8RLD5_SACEU]

2076. trehalose transporter (reversible) (r_2079_REV)
   H+ [extracellular] + trehalose [extracellular] => H+ [cytoplasm] + trehalose [cytoplasm]
   Genes: MAL11 [A0A0L8RLD5_SACEU]

2077. trehalose vacuolar transport (r_2080)
   trehalose [cytoplasm] => trehalose [vacuole]

2078. trehalose vacuolar transport (reversible) (r_2080_REV)
   trehalose [vacuole] => trehalose [cytoplasm]

2079. inositolphosphotransferase (PI (1-16:0, 2-16:1) MIPC-A (C24)) (r_3348), EC 2.-.-.-
   mannosylinositol phosphorylceramide A (C24) [Golgi] + 1-phosphatidyl-1D-myo-inositol (1-16:0, 2-16:1) [Golgi membrane] => inositol phosphomannosylinositol phosphoceramide A (C24) [Golgi] + diglyceride (1-16:0, 2-16:1) [Golgi membrane]
   Genes: IPT1 [A0A0L8RN89_SACEU]

2080. inositol phosphomannosylinositol phosphoceramide A (C24) [Golgi] SLIME rxn (r_1479)
   inositol phosphomannosylinositol phosphoceramide A (C24) [Golgi] => 1.29853 inositol phosphomannosylinositol phosphoceramide backbone [Golgi] + 0.284483 C18:0 chain [cytoplasm] + 0.368644 C24:0 chain [cytoplasm]

2081. inositol phosphomannosylinositol phosphoceramide transport (r_4052)
   inositol phosphomannosylinositol phosphoceramide backbone [Golgi] => inositol phosphomannosylinositol phosphoceramide backbone [cytoplasm]

2082. M(IP)2C transport (r_1920)
   inositol phosphomannosylinositol phosphoceramide A (C24) [Golgi] => inositol phosphomannosylinositol phosphoceramide A (C24) [endoplasmic reticulum]

2083. M(IP)2C transport (reversible) (r_1920_REV)
   inositol phosphomannosylinositol phosphoceramide A (C24) [endoplasmic reticulum] => inositol phosphomannosylinositol phosphoceramide A (C24) [Golgi]

2084. inositolphosphotransferase (PI (1-16:1, 2-16:1) MIPC-A (C24)) (r_3349), EC 2.-.-.-
   mannosylinositol phosphorylceramide A (C24) [Golgi] + 1-phosphatidyl-1D-myo-inositol (1-16:1, 2-16:1) [Golgi membrane] => inositol phosphomannosylinositol phosphoceramide A (C24) [Golgi] + diglyceride (1-16:1, 2-16:1) [Golgi membrane]
   Genes: IPT1 [A0A0L8RN89_SACEU]

2085. inositolphosphotransferase (PI (1-18:0, 2-16:1) MIPC-A (C24)) (r_3350), EC 2.-.-.-
   mannosylinositol phosphorylceramide A (C24) [Golgi] + 1-phosphatidyl-1D-myo-inositol (1-18:0, 2-16:1) [Golgi membrane] => inositol phosphomannosylinositol phosphoceramide A (C24) [Golgi] + diglyceride (1-18:0, 2-16:1) [Golgi membrane]
   Genes: IPT1 [A0A0L8RN89_SACEU]

2086. inositolphosphotransferase (PI (1-18:1, 2-16:1) MIPC-A (C24)) (r_3351), EC 2.-.-.-
   mannosylinositol phosphorylceramide A (C24) [Golgi] + 1-phosphatidyl-1D-myo-inositol (1-18:1, 2-16:1) [Golgi membrane] => inositol phosphomannosylinositol phosphoceramide A (C24) [Golgi] + diglyceride (1-18:1, 2-16:1) [Golgi membrane]
   Genes: IPT1 [A0A0L8RN89_SACEU]

2087. inositolphosphotransferase (PI (1-16:0, 2-18:1) MIPC-A (C24)) (r_3352), EC 2.-.-.-
   mannosylinositol phosphorylceramide A (C24) [Golgi] + 1-phosphatidyl-1D-myo-inositol (1-16:0, 2-18:1) [Golgi membrane] => inositol phosphomannosylinositol phosphoceramide A (C24) [Golgi] + diglyceride (1-16:0, 2-18:1) [Golgi membrane]
   Genes: IPT1 [A0A0L8RN89_SACEU]

2088. inositolphosphotransferase (PI (1-16:1, 2-18:1) MIPC-A (C24)) (r_3353), EC 2.-.-.-
   mannosylinositol phosphorylceramide A (C24) [Golgi] + 1-phosphatidyl-1D-myo-inositol (1-16:1, 2-18:1) [Golgi membrane] => inositol phosphomannosylinositol phosphoceramide A (C24) [Golgi] + diglyceride (1-16:1, 2-18:1) [Golgi membrane]
   Genes: IPT1 [A0A0L8RN89_SACEU]

2089. inositolphosphotransferase (PI (1-18:0, 2-18:1) MIPC-A (C24)) (r_3354), EC 2.-.-.-
   mannosylinositol phosphorylceramide A (C24) [Golgi] + 1-phosphatidyl-1D-myo-inositol (1-18:0, 2-18:1) [Golgi membrane] => inositol phosphomannosylinositol phosphoceramide A (C24) [Golgi] + diglyceride (1-18:0, 2-18:1) [Golgi membrane]
   Genes: IPT1 [A0A0L8RN89_SACEU]

2090. inositolphosphotransferase (PI (1-18:1, 2-18:1) MIPC-A (C24)) (r_3355), EC 2.-.-.-
   mannosylinositol phosphorylceramide A (C24) [Golgi] + 1-phosphatidyl-1D-myo-inositol (1-18:1, 2-18:1) [Golgi membrane] => inositol phosphomannosylinositol phosphoceramide A (C24) [Golgi] + diglyceride (1-18:1, 2-18:1) [Golgi membrane]
   Genes: IPT1 [A0A0L8RN89_SACEU]

2091. inositolphosphotransferase (PI (1-16:0, 2-16:1) MIPC-A (C26)) (r_3356), EC 2.-.-.-
   mannosylinositol phosphorylceramide A (C26) [Golgi] + 1-phosphatidyl-1D-myo-inositol (1-16:0, 2-16:1) [Golgi membrane] => inositol phosphomannosylinositol phosphoceramide A (C26) [Golgi] + diglyceride (1-16:0, 2-16:1) [Golgi membrane]
   Genes: IPT1 [A0A0L8RN89_SACEU]

2092. inositol phosphomannosylinositol phosphoceramide A (C26) [Golgi] SLIME rxn (r_1480)
   inositol phosphomannosylinositol phosphoceramide A (C26) [Golgi] => 1.32658 inositol phosphomannosylinositol phosphoceramide backbone [Golgi] + 0.284483 C18:0 chain [cytoplasm] + 0.396698 C26:0 chain [cytoplasm]

2093. M(IP)2C transport (r_1925)
   inositol phosphomannosylinositol phosphoceramide A (C26) [Golgi] => inositol phosphomannosylinositol phosphoceramide A (C26) [endoplasmic reticulum]

2094. M(IP)2C transport (reversible) (r_1925_REV)
   inositol phosphomannosylinositol phosphoceramide A (C26) [endoplasmic reticulum] => inositol phosphomannosylinositol phosphoceramide A (C26) [Golgi]

2095. inositolphosphotransferase (PI (1-16:1, 2-16:1) MIPC-A (C26)) (r_3357), EC 2.-.-.-
   mannosylinositol phosphorylceramide A (C26) [Golgi] + 1-phosphatidyl-1D-myo-inositol (1-16:1, 2-16:1) [Golgi membrane] => inositol phosphomannosylinositol phosphoceramide A (C26) [Golgi] + diglyceride (1-16:1, 2-16:1) [Golgi membrane]
   Genes: IPT1 [A0A0L8RN89_SACEU]

2096. inositolphosphotransferase (PI (1-18:0, 2-16:1) MIPC-A (C26)) (r_3358), EC 2.-.-.-
   mannosylinositol phosphorylceramide A (C26) [Golgi] + 1-phosphatidyl-1D-myo-inositol (1-18:0, 2-16:1) [Golgi membrane] => inositol phosphomannosylinositol phosphoceramide A (C26) [Golgi] + diglyceride (1-18:0, 2-16:1) [Golgi membrane]
   Genes: IPT1 [A0A0L8RN89_SACEU]

2097. inositolphosphotransferase (PI (1-18:1, 2-16:1) MIPC-A (C26)) (r_3359), EC 2.-.-.-
   mannosylinositol phosphorylceramide A (C26) [Golgi] + 1-phosphatidyl-1D-myo-inositol (1-18:1, 2-16:1) [Golgi membrane] => inositol phosphomannosylinositol phosphoceramide A (C26) [Golgi] + diglyceride (1-18:1, 2-16:1) [Golgi membrane]
   Genes: IPT1 [A0A0L8RN89_SACEU]

2098. inositolphosphotransferase (PI (1-16:0, 2-18:1) MIPC-A (C26)) (r_3360), EC 2.-.-.-
   mannosylinositol phosphorylceramide A (C26) [Golgi] + 1-phosphatidyl-1D-myo-inositol (1-16:0, 2-18:1) [Golgi membrane] => inositol phosphomannosylinositol phosphoceramide A (C26) [Golgi] + diglyceride (1-16:0, 2-18:1) [Golgi membrane]
   Genes: IPT1 [A0A0L8RN89_SACEU]

2099. inositolphosphotransferase (PI (1-16:1, 2-18:1) MIPC-A (C26)) (r_3361), EC 2.-.-.-
   mannosylinositol phosphorylceramide A (C26) [Golgi] + 1-phosphatidyl-1D-myo-inositol (1-16:1, 2-18:1) [Golgi membrane] => inositol phosphomannosylinositol phosphoceramide A (C26) [Golgi] + diglyceride (1-16:1, 2-18:1) [Golgi membrane]
   Genes: IPT1 [A0A0L8RN89_SACEU]

2100. inositolphosphotransferase (PI (1-18:0, 2-18:1) MIPC-A (C26)) (r_3362), EC 2.-.-.-
   mannosylinositol phosphorylceramide A (C26) [Golgi] + 1-phosphatidyl-1D-myo-inositol (1-18:0, 2-18:1) [Golgi membrane] => inositol phosphomannosylinositol phosphoceramide A (C26) [Golgi] + diglyceride (1-18:0, 2-18:1) [Golgi membrane]
   Genes: IPT1 [A0A0L8RN89_SACEU]

2101. inositolphosphotransferase (PI (1-18:1, 2-18:1) MIPC-A (C26)) (r_3363), EC 2.-.-.-
   mannosylinositol phosphorylceramide A (C26) [Golgi] + 1-phosphatidyl-1D-myo-inositol (1-18:1, 2-18:1) [Golgi membrane] => inositol phosphomannosylinositol phosphoceramide A (C26) [Golgi] + diglyceride (1-18:1, 2-18:1) [Golgi membrane]
   Genes: IPT1 [A0A0L8RN89_SACEU]

2102. inositolphosphotransferase (PI (1-16:0, 2-16:1) MIPC-B' (C24)) (r_3364), EC 2.-.-.-
   mannosylinositol phosphorylceramide B' (C24) [Golgi] + 1-phosphatidyl-1D-myo-inositol (1-16:0, 2-16:1) [Golgi membrane] => inositol phosphomannosylinositol phosphoceramide B' (C24) [Golgi] + diglyceride (1-16:0, 2-16:1) [Golgi membrane]
   Genes: IPT1 [A0A0L8RN89_SACEU]

2103. inositol phosphomannosylinositol phosphoceramide B' (C24) [Golgi] SLIME rxn (r_1481)
   inositol phosphomannosylinositol phosphoceramide B' (C24) [Golgi] => 1.31453 inositol phosphomannosylinositol phosphoceramide backbone [Golgi] + 0.284483 C18:0 chain [cytoplasm] + 0.368644 C24:0 chain [cytoplasm]

2104. M(IP)2C transport (r_1922)
   inositol phosphomannosylinositol phosphoceramide B' (C24) [Golgi] => inositol phosphomannosylinositol phosphoceramide B' (C24) [endoplasmic reticulum]

2105. M(IP)2C transport (reversible) (r_1922_REV)
   inositol phosphomannosylinositol phosphoceramide B' (C24) [endoplasmic reticulum] => inositol phosphomannosylinositol phosphoceramide B' (C24) [Golgi]

2106. inositolphosphotransferase (PI (1-16:1, 2-16:1) MIPC-B' (C24)) (r_3365), EC 2.-.-.-
   mannosylinositol phosphorylceramide B' (C24) [Golgi] + 1-phosphatidyl-1D-myo-inositol (1-16:1, 2-16:1) [Golgi membrane] => inositol phosphomannosylinositol phosphoceramide B' (C24) [Golgi] + diglyceride (1-16:1, 2-16:1) [Golgi membrane]
   Genes: IPT1 [A0A0L8RN89_SACEU]

2107. inositolphosphotransferase (PI (1-18:0, 2-16:1) MIPC-B' (C24)) (r_3366), EC 2.-.-.-
   mannosylinositol phosphorylceramide B' (C24) [Golgi] + 1-phosphatidyl-1D-myo-inositol (1-18:0, 2-16:1) [Golgi membrane] => inositol phosphomannosylinositol phosphoceramide B' (C24) [Golgi] + diglyceride (1-18:0, 2-16:1) [Golgi membrane]
   Genes: IPT1 [A0A0L8RN89_SACEU]

2108. inositolphosphotransferase (PI (1-18:1, 2-16:1) MIPC-B' (C24)) (r_3367), EC 2.-.-.-
   mannosylinositol phosphorylceramide B' (C24) [Golgi] + 1-phosphatidyl-1D-myo-inositol (1-18:1, 2-16:1) [Golgi membrane] => inositol phosphomannosylinositol phosphoceramide B' (C24) [Golgi] + diglyceride (1-18:1, 2-16:1) [Golgi membrane]
   Genes: IPT1 [A0A0L8RN89_SACEU]

2109. inositolphosphotransferase (PI (1-16:0, 2-18:1) MIPC-B' (C24)) (r_3368), EC 2.-.-.-
   mannosylinositol phosphorylceramide B' (C24) [Golgi] + 1-phosphatidyl-1D-myo-inositol (1-16:0, 2-18:1) [Golgi membrane] => inositol phosphomannosylinositol phosphoceramide B' (C24) [Golgi] + diglyceride (1-16:0, 2-18:1) [Golgi membrane]
   Genes: IPT1 [A0A0L8RN89_SACEU]

2110. inositolphosphotransferase (PI (1-16:1, 2-18:1) MIPC-B' (C24)) (r_3369), EC 2.-.-.-
   mannosylinositol phosphorylceramide B' (C24) [Golgi] + 1-phosphatidyl-1D-myo-inositol (1-16:1, 2-18:1) [Golgi membrane] => inositol phosphomannosylinositol phosphoceramide B' (C24) [Golgi] + diglyceride (1-16:1, 2-18:1) [Golgi membrane]
   Genes: IPT1 [A0A0L8RN89_SACEU]

2111. inositolphosphotransferase (PI (1-18:0, 2-18:1) MIPC-B' (C24)) (r_3370), EC 2.-.-.-
   mannosylinositol phosphorylceramide B' (C24) [Golgi] + 1-phosphatidyl-1D-myo-inositol (1-18:0, 2-18:1) [Golgi membrane] => inositol phosphomannosylinositol phosphoceramide B' (C24) [Golgi] + diglyceride (1-18:0, 2-18:1) [Golgi membrane]
   Genes: IPT1 [A0A0L8RN89_SACEU]

2112. inositolphosphotransferase (PI (1-18:1, 2-18:1) MIPC-B' (C24)) (r_3371), EC 2.-.-.-
   mannosylinositol phosphorylceramide B' (C24) [Golgi] + 1-phosphatidyl-1D-myo-inositol (1-18:1, 2-18:1) [Golgi membrane] => inositol phosphomannosylinositol phosphoceramide B' (C24) [Golgi] + diglyceride (1-18:1, 2-18:1) [Golgi membrane]
   Genes: IPT1 [A0A0L8RN89_SACEU]

2113. inositolphosphotransferase (PI (1-16:0, 2-16:1) MIPC-B' (C26)) (r_3372), EC 2.-.-.-
   mannosylinositol phosphorylceramide B' (C26) [Golgi] + 1-phosphatidyl-1D-myo-inositol (1-16:0, 2-16:1) [Golgi membrane] => inositol phosphomannosylinositol phosphoceramide B' (C26) [Golgi] + diglyceride (1-16:0, 2-16:1) [Golgi membrane]
   Genes: IPT1 [A0A0L8RN89_SACEU]

2114. inositol phosphomannosylinositol phosphoceramide B' (C26) [Golgi] SLIME rxn (r_1482)
   inositol phosphomannosylinositol phosphoceramide B' (C26) [Golgi] => 1.34258 inositol phosphomannosylinositol phosphoceramide backbone [Golgi] + 0.284483 C18:0 chain [cytoplasm] + 0.396698 C26:0 chain [cytoplasm]

2115. M(IP)2C transport (r_1927)
   inositol phosphomannosylinositol phosphoceramide B' (C26) [Golgi] => inositol phosphomannosylinositol phosphoceramide B' (C26) [endoplasmic reticulum]

2116. M(IP)2C transport (reversible) (r_1927_REV)
   inositol phosphomannosylinositol phosphoceramide B' (C26) [endoplasmic reticulum] => inositol phosphomannosylinositol phosphoceramide B' (C26) [Golgi]

2117. inositolphosphotransferase (PI (1-16:1, 2-16:1) MIPC-B' (C26)) (r_3373), EC 2.-.-.-
   mannosylinositol phosphorylceramide B' (C26) [Golgi] + 1-phosphatidyl-1D-myo-inositol (1-16:1, 2-16:1) [Golgi membrane] => inositol phosphomannosylinositol phosphoceramide B' (C26) [Golgi] + diglyceride (1-16:1, 2-16:1) [Golgi membrane]
   Genes: IPT1 [A0A0L8RN89_SACEU]

2118. inositolphosphotransferase (PI (1-18:0, 2-16:1) MIPC-B' (C26)) (r_3374), EC 2.-.-.-
   mannosylinositol phosphorylceramide B' (C26) [Golgi] + 1-phosphatidyl-1D-myo-inositol (1-18:0, 2-16:1) [Golgi membrane] => inositol phosphomannosylinositol phosphoceramide B' (C26) [Golgi] + diglyceride (1-18:0, 2-16:1) [Golgi membrane]
   Genes: IPT1 [A0A0L8RN89_SACEU]

2119. inositolphosphotransferase (PI (1-18:1, 2-16:1) MIPC-B' (C26)) (r_3375), EC 2.-.-.-
   mannosylinositol phosphorylceramide B' (C26) [Golgi] + 1-phosphatidyl-1D-myo-inositol (1-18:1, 2-16:1) [Golgi membrane] => inositol phosphomannosylinositol phosphoceramide B' (C26) [Golgi] + diglyceride (1-18:1, 2-16:1) [Golgi membrane]
   Genes: IPT1 [A0A0L8RN89_SACEU]

2120. inositolphosphotransferase (PI (1-16:0, 2-18:1) MIPC-B' (C26)) (r_3376), EC 2.-.-.-
   mannosylinositol phosphorylceramide B' (C26) [Golgi] + 1-phosphatidyl-1D-myo-inositol (1-16:0, 2-18:1) [Golgi membrane] => inositol phosphomannosylinositol phosphoceramide B' (C26) [Golgi] + diglyceride (1-16:0, 2-18:1) [Golgi membrane]
   Genes: IPT1 [A0A0L8RN89_SACEU]

2121. inositolphosphotransferase (PI (1-16:1, 2-18:1) MIPC-B' (C26)) (r_3377), EC 2.-.-.-
   mannosylinositol phosphorylceramide B' (C26) [Golgi] + 1-phosphatidyl-1D-myo-inositol (1-16:1, 2-18:1) [Golgi membrane] => inositol phosphomannosylinositol phosphoceramide B' (C26) [Golgi] + diglyceride (1-16:1, 2-18:1) [Golgi membrane]
   Genes: IPT1 [A0A0L8RN89_SACEU]

2122. inositolphosphotransferase (PI (1-18:0, 2-18:1) MIPC-B' (C26)) (r_3378), EC 2.-.-.-
   mannosylinositol phosphorylceramide B' (C26) [Golgi] + 1-phosphatidyl-1D-myo-inositol (1-18:0, 2-18:1) [Golgi membrane] => inositol phosphomannosylinositol phosphoceramide B' (C26) [Golgi] + diglyceride (1-18:0, 2-18:1) [Golgi membrane]
   Genes: IPT1 [A0A0L8RN89_SACEU]

2123. inositolphosphotransferase (PI (1-18:1, 2-18:1) MIPC-B' (C26)) (r_3379), EC 2.-.-.-
   mannosylinositol phosphorylceramide B' (C26) [Golgi] + 1-phosphatidyl-1D-myo-inositol (1-18:1, 2-18:1) [Golgi membrane] => inositol phosphomannosylinositol phosphoceramide B' (C26) [Golgi] + diglyceride (1-18:1, 2-18:1) [Golgi membrane]
   Genes: IPT1 [A0A0L8RN89_SACEU]

2124. inositolphosphotransferase (PI (1-16:0, 2-16:1) MIPC-B (C24)) (r_3380), EC 2.-.-.-
   mannosylinositol phosphorylceramide B (C24) [Golgi] + 1-phosphatidyl-1D-myo-inositol (1-16:0, 2-16:1) [Golgi membrane] => inositol phosphomannosylinositol phosphoceramide B (C24) [Golgi] + diglyceride (1-16:0, 2-16:1) [Golgi membrane]
   Genes: IPT1 [A0A0L8RN89_SACEU]

2125. inositol phosphomannosylinositol phosphoceramide B (C24) [Golgi] SLIME rxn (r_1483)
   inositol phosphomannosylinositol phosphoceramide B (C24) [Golgi] => 1.31453 inositol phosphomannosylinositol phosphoceramide backbone [Golgi] + 0.284483 C18:0 chain [cytoplasm] + 0.368644 C24:0 chain [cytoplasm]

2126. M(IP)2C transport (r_1921)
   inositol phosphomannosylinositol phosphoceramide B (C24) [Golgi] => inositol phosphomannosylinositol phosphoceramide B (C24) [endoplasmic reticulum]

2127. M(IP)2C transport (reversible) (r_1921_REV)
   inositol phosphomannosylinositol phosphoceramide B (C24) [endoplasmic reticulum] => inositol phosphomannosylinositol phosphoceramide B (C24) [Golgi]

2128. inositolphosphotransferase (PI (1-16:1, 2-16:1) MIPC-B (C24)) (r_3381), EC 2.-.-.-
   mannosylinositol phosphorylceramide B (C24) [Golgi] + 1-phosphatidyl-1D-myo-inositol (1-16:1, 2-16:1) [Golgi membrane] => inositol phosphomannosylinositol phosphoceramide B (C24) [Golgi] + diglyceride (1-16:1, 2-16:1) [Golgi membrane]
   Genes: IPT1 [A0A0L8RN89_SACEU]

2129. inositolphosphotransferase (PI (1-18:0, 2-16:1) MIPC-B (C24)) (r_3382), EC 2.-.-.-
   mannosylinositol phosphorylceramide B (C24) [Golgi] + 1-phosphatidyl-1D-myo-inositol (1-18:0, 2-16:1) [Golgi membrane] => inositol phosphomannosylinositol phosphoceramide B (C24) [Golgi] + diglyceride (1-18:0, 2-16:1) [Golgi membrane]
   Genes: IPT1 [A0A0L8RN89_SACEU]